A KEGG organism pathway
Organism: Shewanella avicenniae (Prokaryotes > Bacteria > other Gammaproteobacteria > Shewanella)
Genes are placed on KEGG's reference pathway by orthology. The organism may not use every step.
Only part of this genome's gene assignments is listed here.

Reaction sequence 1 (genes listed for only part of it):
(1) Sulfate <=> Adenylyl sulfate. ATP + Sulfate <=> Diphosphate + Adenylyl sulfate (R00529, EC 2.7.7.4). Catalysed by sulfate adenylyltransferase subunit 1: cysN (JYB87_12880); sulfate adenylyltransferase subunit 2: cysD (JYB87_12885).
(2) Adenylyl sulfate => 3'-Phosphoadenylyl sulfate. ATP + Adenylyl sulfate <=> ADP + 3'-Phosphoadenylyl sulfate (R00509, EC 2.7.1.25). Catalysed by adenylylsulfate kinase: cysC (JYB87_12875).
(3) 3'-Phosphoadenylyl sulfate => Sulfite. Reaction R02021.
(4) Sulfite <=> Hydrogen sulfide. Hydrogen sulfide + 3 NADP+ + 3 H2O <=> Sulfite + 3 NADPH + 3 H+ (R00858, EC 1.8.1.2). Catalysed by sulfite reductase (NADPH) hemoprotein beta-component: cysI (JYB87_03785).

Reaction sequence 2:
(1) L-Serine => O-Acetyl-L-serine. L-Serine + Acetyl-CoA <=> O-Acetyl-L-serine + CoA (R00586, EC 2.3.1.30). Catalysed by serine O-acetyltransferase: cysE (JYB87_06445).
(2) O-Acetyl-L-serine + Hydrogen sulfide => L-Cysteine. O-Acetyl-L-serine + Hydrogen sulfide <=> L-Cysteine + Acetate (R00897, EC 2.5.1.47). Catalysed by cysteine synthase: cysK (JYB87_07670).

Further reactions:
  3'-Phosphoadenylyl sulfate => Adenylyl sulfate. 3'-Phosphoadenylyl sulfate + H2O <=> Adenylyl sulfate + Orthophosphate (R00508, EC 3.1.3.7). Catalysed by 3'(2'), 5'-bisphosphate nucleotidase: cysQ (JYB87_12575), cysQ (JYB87_17635).
  O-Succinyl-L-homoserine + Hydrogen sulfide => Succinate + L-Homocysteine. O-Succinyl-L-homoserine + Hydrogen sulfide <=> L-Homocysteine + Succinate (R01288, EC 2.5.1.48). Catalysed by cystathionine gamma-synthase: metB (JYB87_15715).
  Dimethyl sulfoxide => Dimethyl sulfide. Dimethyl sulfide + Menaquinone + H2O <=> Dimethyl sulfoxide + Menaquinol (R09501, EC 1.8.5.3). Catalysed by anaerobic dimethyl sulfoxide reductase subunit B: dmsB (JYB87_00950).
  Thiosulfate => Sulfite. Thiosulfate + Cyanide ion <=> Sulfite + Thiocyanate (R01931, EC 2.8.1.1). Catalysed by thiosulfate sulfurtransferase: glpE (JYB87_18305).
  Thiosulfate <=> Hydrogen sulfide + Sulfite. Thiosulfate + Menaquinol <=> Sulfite + Hydrogen sulfide + Menaquinone (R10149, EC 1.8.5.5). Catalysed by thiosulfate reductase / polysulfide reductase chain A: phsA (JYB87_15740).
  L-Homoserine => O-Succinyl-L-homoserine. Succinyl-CoA + L-Homoserine <=> CoA + O-Succinyl-L-homoserine (R01777, EC 2.3.1.46). Catalysed by homoserine O-succinyltransferase/O-acetyltransferase: metA (JYB87_06430).

Other genes on the map:
  cysT (JYB87_00340): sulfate/thiosulfate transport system permease protein [K02046]
  cysW (JYB87_00335): sulfate/thiosulfate transport system permease protein [K02047]
  cysP (JYB87_00345): sulfate/thiosulfate transport system substrate-binding protein [K02048]

The pathway described above: Sulfur metabolism - Shewanella avicenniae
KEGG pathway savi00920
Class: Metabolism > Energy metabolism

Sulfur is an essential element for life and the metabolism of organic sulfur compounds plays an important role in the global sulfur cycle. Sulfur occurs in various oxidation states ranging from +6 in sulfate to -2 in sulfide (H2S). Sulfate reduction can occur in both an energy consuming assimilatory pathway and an energy producing dissimilatory pathway. The assimilatory pathway, which is found in a wide range of organisms, produces reduced sulfur compounds for the biosynthesis of S-containing amino acids and does not lead to direct excretion of sulfide. In the dissimilatory pathway, which is restricted to obligatory anaerobic bacterial and archaeal lineages, sulfate (or sulfur) is the terminal electron acceptor of the respiratory chain producing large quantities of inorganic sulfide. Both pathways start from the activation of sulfate by reaction with ATP to form adenylyl sulfate (APS). In the assimilatory pathway APS is converted to 3'-phosphoadenylyl sulfate (PAPS) and then reduced to sulfite, and sulfite is further reduced to sulfide by the assimilatory sulfite reductase. In the dissimilatory pathway APS is directly reduced to sulfite, and sulfite is further reduced to sulfide by the dissimilatory sulfite reductase. The capacity for oxidation of sulfur is quite widespread among bacteria and archaea, comprising phototrophs and chemolithoautotrophs. The SOX (sulfur-oxidation) system is a well-known sulfur oxidation pathway and is found in both photosynthetic and non-photosynthetic sulfur-oxidizing bacteria. Green sulfur bacteria and purple sulfur bacteria carry out anoxygenic photosynthesis with reduced sulfur compounds such as sulfide and elemental sulfur, as well as thiosulfate (in some species with the SOX system), as the electron donor for photoautotrophic growth. In some chemolithoautotrophic sulfur oxidizers (such as Thiobacillus denitrificans), it has been suggested that dissimilatory sulfur reduction enzymes operate in the reverse direction, forming a sulfur oxidation pathway from sulfite to APS and then to sulfate.

Modules complete in this genome:
  Cysteine biosynthesis, serine => cysteine (M00021)
  Assimilatory sulfate reduction, sulfate => H2S (M00176)
